Sulfur metabolism in Burkholderiales bacterium 1 1 47
Subsystem of AGORA2 Burkholderiales bacterium 1 1 47, a genome-scale metabolic model of Burkholderiales bacterium 1 1 47, version 2.01. It holds 3 reactions and 2 genes.

reaction | equation | compartment | EC | gene rule | PMID
THSr1dmqpp: Thiosulfate reductase (2-demethylmenaquinone), periplasmatic | 2-Demethylmenaquinol 8 [cytosol] + thiosulfate(2-) [periplasm] -> 2-Demethylmenaquinone 8 [cytosol] + Hydrogen sulfide [periplasm] + Sulfite [periplasm] | several | - | - | -
THSr1mqpp: Thiosulfate reductase (Menaquinol), periplasmatic | Menaquinol 8 [cytosol] + thiosulfate(2-) [periplasm] -> Hydrogen sulfide [periplasm] + Menaquinone 8 [cytosol] + Sulfite [periplasm] | several | - | - | -
TRDRr: Thioredoxin reductase (EC 1.8.1.9) | proton + Nicotinamide adenine dinucleotide phosphate - reduced + Oxidized thioredoxin <-> Nicotinamide adenine dinucleotide phosphate + Reduced thioredoxin | cytosol | 1.8.1.9 | 469610.4.peg.1680 or 469610.4.peg.69 | -